Path2Models BMID000000140652: Nicotinate and nicotinamide metabolism
Organism: Dickeya zeae (strain Ech1591)
25 reactions and 35 genes.
The model assigns no subsystems; reactions are grouped by the KEGG pathway of their KEGG reaction, so a group may be only a fragment of its pathway. Arrows are two-way because the pipeline did not curate directions.

reaction | equation | compartment | EC | gene rule | PMID
MNXR55085_i: L-aspartate:oxygen oxidoreductase | H(+) + hydrogen peroxide + Iminoaspartate ⇌ dioxygen + L-aspartate(1-) | intracellular | 1.4.3.16 | nadB [Dd1591_1061] or MetaCyc_GJ85_1103_MONOMER | -
MNXR60407_i: L-aspartate:NADP+ oxidoreductase (deaminating) | H(+) + H(+) + Iminoaspartate + NADPH ⇌ L-aspartate(1-) + NADP(+) | intracellular | 1.4.1.21 | nadB [Dd1591_1061] | -
MNXR55081_i: L-aspartate:NAD+ oxidoreductase (deaminating) | H(+) + H(+) + NADH(2-) + Iminoaspartate ⇌ L-aspartate(1-) + NAD(+) | intracellular | 1.4.1.21 | nadB [Dd1591_1061] | -
MNXR3769_i: deamido-NAD+:ammonia ligase (AMP-forming) | H(+) + diphosphate(3-) + AMP + NAD(+) ⇌ NH4(+) + ATP + deamido-NAD(2-) | intracellular | 6.3.1.5, 6.3.5.1 | nadE [Dd1591_1960] or MetaCyc_GJ85_2013_MONOMER | -
MNXR1659_i: Deamino-NAD+ nucleotidohydrolase | H2O + deamido-NAD(2-) ⇌ 2 H(+) + AMP + nicotinate beta-D-ribonucleotide | intracellular | 3.6.1.22, 3.6.1.9 | nudC [Dd1591_3868] | -
MNXR55770_i: Nicotinate-nucleotide:pyrophosphate phosphoribosyltransferase (carboxylating) | 2 H(+) + 5-phosphoribosyl diphosphate + quinolinate(2-) ⇌ diphosphate(3-) + CO(2) + nicotinate beta-D-ribonucleotide | intracellular | 2.4.2.19 | nadC [Dd1591_0628] or MetaCyc_GJ85_647_MONOMER | -
MNXR3870_i: Nicotinate D-ribonucleotide phosphohydrolase | nicotinate beta-D-ribonucleotide + H2O ⇌ beta-D-ribosylnicotinate + phosphate | intracellular | 3.1.3.5 | yfbR [Dd1591_1390] or ushA [Dd1591_3032] | -
MNXR3856_i: Nicotinate D-ribonucleoside:orthophosphate ribosyltransferase | H(+) + nicotinate + alpha-D-ribose 1-phosphate(2-) ⇌ beta-D-ribosylnicotinate + phosphate | intracellular | 2.4.2.1 | deoD [Dd1591_3449] | -
MNXR3836_i: ATP:nicotinamide-nucleotide adenylyltransferase | H(+) + nicotinate beta-D-ribonucleotide + ATP ⇌ diphosphate(3-) + deamido-NAD(2-) | intracellular | 2.7.7.1, 2.7.7.18 | nadD [Dd1591_2961] or MetaCyc_GJ85_3028_MONOMER | -
MNXR33034_i: Deamido-NAD+:L-glutamine amido-ligase (AMP-forming) | H2O + ATP + deamido-NAD(2-) + L-glutamine zwitterion ⇌ H(+) + diphosphate(3-) + AMP + NAD(+) + L-glutamate | intracellular | 6.3.1.5, 6.3.5.1 | nadE [Dd1591_1960] or MetaCyc_GJ85_2013_MONOMER | -
MNXR3745_i: NAD+ phosphohydrolase | H2O + NAD(+) ⇌ 2 H(+) + AMP + beta-nicotinamide D-ribonucleotide | intracellular | 3.6.1.22, 3.6.1.9, 6.5.1.2 | nudC [Dd1591_3868] or MetaCyc_GJ85_3955_MONOMER | -
MNXR3827_i: ATP:nicotinamide-nucleotide adenylyltransferase | H(+) + ATP + beta-nicotinamide D-ribonucleotide ⇌ diphosphate(3-) + NAD(+) | intracellular | 2.7.7.1, 2.7.7.18 | nadD [Dd1591_2961] or MetaCyc_GJ85_3670_MONOMER | -
MNXR3759_i: ATP:NAD+ 2'-phosphotransferase | H(+) + NADP(+) + ADP ⇌ ATP + NAD(+) | intracellular | 2.7.1.23 | nadK [Dd1591_3297] or sthA [Dd1591_0128] or pntA [Dd1591_2078] or pntB [Dd1591_2079] or MetaCyc_GJ85_3368_MONOMER | -
MNXR3771_i: NADPH:NAD+ oxidoreductase | NADPH + NAD(+) ⇌ NADH(2-) + NADP(+) | intracellular | 1.6.1.1, 1.6.1.2 | sthA [Dd1591_0128] or pntA [Dd1591_2078] or pntB [Dd1591_2079] or nadK [Dd1591_3297] or MetaCyc_GJ85_128_MONOMER or MetaCyc_GJ85_2131_MONOMER or MetaCyc_GJ85_2132_MONOMER | -
MNXR3767_i: NADP+ 2'-phosphohydrolase | H2O + NADP(+) ⇌ NAD(+) + phosphate | intracellular | 3.1.3.- | MetaCyc_GJ85_1376_MONOMER | -
MNXR3760_i: NAD nucleosidase, mitochondrial | H2O + NAD(+) ⇌ H(+) + nicotinamide + ADP-D-ribose | intracellular | 3.2.2.5, 3.2.2.6, 3.5.1.- | - | -
MNXR3835_i: Nicotinamide amidohydrolase | H2O + nicotinamide ⇌ NH4(+) + nicotinate | intracellular | 3.5.1.19 | pncA [Dd1591_2212] or MetaCyc_GJ85_898_MONOMER or MetaCyc_GJ85_3821_MONOMER or MetaCyc_GJ85_2266_MONOMER | -
MNXR55749_i: Nicotinate D-ribonucleotide:diphosphate phosphoribosyltransferase | H(+) + nicotinate + 5-phosphoribosyl diphosphate ⇌ diphosphate(3-) + nicotinate beta-D-ribonucleotide | intracellular | 2.4.2.11 | pncB [Dd1591_1668] or MetaCyc_GJ85_1719_MONOMER | -
MNXR3828_i: Nicotinamide-D-ribonucleotide amidohydrolase | H2O + beta-nicotinamide D-ribonucleotide ⇌ NH4(+) + nicotinate beta-D-ribonucleotide | intracellular | 3.5.1.42 | MetaCyc_GJ85_1006_MONOMER | -
MNXR56074_i: N-ribosylnicotinamide ribohydrolase | H(+) + nicotinamide + beta-D-ribose ⇌ beta-nicotinamide D-riboside + H2O | intracellular | 3.2.2.1, 3.2.2.3 | DD1591_RS13000 [Dd1591_2617] or DD1591_RS13005 [Dd1591_2618] | -
MNXR15016_i: Nicotinamide ribonucleotide phosphohydrolase | H2O + beta-nicotinamide D-ribonucleotide ⇌ beta-nicotinamide D-riboside + phosphate | intracellular | 3.1.3.5 | yfbR [Dd1591_1390] or ushA [Dd1591_3032] or MetaCyc_GJ85_3099_MONOMER | -
MNXR4360_i: N-Ribosylnicotinamide:orthophosphate ribosyltransferase | H(+) + nicotinamide + alpha-D-ribose 1-phosphate(2-) ⇌ beta-nicotinamide D-riboside + phosphate | intracellular | 2.4.2.1 | deoD [Dd1591_3449] | -
MNXR4644_i: ATP:N-ribosylnicotinamide 5'-phosphotransferase | H(+) + beta-nicotinamide D-ribonucleotide + ADP ⇌ beta-nicotinamide D-riboside + ATP | intracellular | 2.7.1.22 | MetaCyc_GJ85_3670_MONOMER | -
MNXR55768_i: Nicotinamide D-ribonucleotide phosphoribohydrolase | H2O + beta-nicotinamide D-ribonucleotide ⇌ H(+) + nicotinamide + D-ribose 5-phosphate | intracellular | 3.2.2.14 | - | -
MNXR55871_i: glycerone phosphate:iminosuccinate alkyltransferase (cyclizing) | Iminoaspartate + glycerone phosphate ⇌ 2 H2O + quinolinate(2-) + phosphate | intracellular | 2.5.1.72 | nadA [Dd1591_2898] or MetaCyc_GJ85_2957_MONOMER | -